A KEGG organism pathway
Organism: Vibrio sp. EJY3 (Prokaryotes > Bacteria > other Gammaproteobacteria > Vibrio)
Projected from a reference pathway through KEGG orthologs, so not all of it need apply to this organism.

Reaction sequence 1:
1) D-Glucose 1-phosphate => dTDP-glucose. dTTP + D-Glucose 1-phosphate <=> Diphosphate + dTDP-glucose (R02328, EC 2.7.7.24). Catalysed by glucose-1-phosphate thymidylyltransferase: VEJY3_01000.
2) dTDP-glucose => dTDP-4-oxo-6-deoxy-D-glucose. dTDP-glucose <=> dTDP-4-oxo-6-deoxy-D-glucose + H2O (R06513, EC 4.2.1.46). Catalysed by dTDP-glucose 4,6-dehydratase: VEJY3_00995.
3) dTDP-4-oxo-6-deoxy-D-glucose <=> dTDP-4-dehydro-beta-L-rhamnose (R06514, EC 5.1.3.13). Catalysed by dTDP-4-dehydrorhamnose 3,5-epimerase: VEJY3_01010.
4) dTDP-4-dehydro-beta-L-rhamnose => dTDP-L-rhamnose. dTDP-L-rhamnose + NADP+ <=> dTDP-4-dehydro-beta-L-rhamnose + NADPH + H+ (R02777, EC 1.1.1.133). Catalysed by dTDP-4-dehydrorhamnose reductase: VEJY3_01005, VEJY3_08980.

Further reactions:
D-Glucose 1-phosphate <=> D-Glucose 6-phosphate (R08639, EC 5.4.2.2). Catalysed by phosphoglucomutase: VEJY3_03815.
1D-myo-Inositol 3-phosphate => myo-Inositol. 1D-myo-Inositol 3-phosphate + H2O <=> myo-Inositol + Orthophosphate (R01187, EC 3.1.3.25). Catalysed by myo-inositol-1(or 4)-monophosphatase: VEJY3_02710.
myo-Inositol => 2,4,6/3,5-Pentahydroxycyclohexanone. myo-Inositol + NAD+ <=> 2,4,6/3,5-Pentahydroxycyclohexanone + NADH + H+ (R01183, EC 1.1.1.18). Catalysed by myo-inositol 2-dehydrogenase / D-chiro-inositol 1-dehydrogenase: VEJY3_08590, VEJY3_08675, VEJY3_21336.
D-Glucose => D-Glucose 6-phosphate. ATP + D-Glucose <=> ADP + D-Glucose 6-phosphate (R00299, EC 2.7.1.2). Catalysed by glucokinase: glk (VEJY3_21716).

This pathway is Streptomycin biosynthesis - Vibrio sp. EJY3.
KEGG pathway vej00521
Class: Metabolism > Biosynthesis of other secondary metabolites

Streptomycin is an aminocyclitol-aminoglycoside antibiotic produced by Streptomyces griseus. Streptomycin consists of aminocyclitol (streptidine), 6-deoxyhexose (streptose), and N-methyl-L-glucosamine moieties, which are formed by independent biosynthetic pathways. All of the moieties are derived from D-glucose. The streptidine moiety is synthesized via myo-inositol, which is then oxidized at C-1 and transaminated to give scyllo-inosamine. After phosphorylation, the compound is transamidinated by arginine. The same procedure is repeated at the C-3 position. The streptose moiety is made from D-glucose via a dTDP-glucose pathway. The exact biosynthetic route for the N-methyl-L-glucosamine moiety is unknown, though the biosynthetic gene cluster have been proposed.

Modules complete in this genome:
dTDP-L-Rha biosynthesis, Glc-1P => dTDP-L-Rha (M00793)
